L-proline biosynthesis in Niabella drilacis

Class: Amino-acid biosynthesis. Proteins placed by automatic annotation (unreviewed entries).

Sub-pathway: L-proline from L-glutamate 5-semialdehyde
Step 1 of 1: pyrroline-5-carboxylate reductase (EC 1.5.1.2). Genes: proC (SAMN04487894_101119, A0A1G6I724)
  L-proline + NADP(+) = (S)-1-pyrroline-5-carboxylate + NADPH + 2 H(+) [RHEA:14109]
  L-proline + NAD(+) = (S)-1-pyrroline-5-carboxylate + NADH + 2 H(+) [RHEA:14105]

Not placed at a step:
Other members. Genes: SAMN04487894_11847 (A0A1G6ZJV5)
